# siglec1
Organism: Xenopus tropicalis

Receptors in cell-cell communication lists:
1. spn: listed by ConnectomeDB2025; inferred from the human pair; PMID 11238599